Organism: Siminovitchia fortis XLM16, genome GCF_030123425.1 (Bacilli); 7 of 37 orthologous groups of one pathway present.

- FlgN, Flagellar biosynthesis/type III secretory pathway chaperone FlgN (COG3418): QNH23_RS00540 (WP_120070338.1, 161 aa)
- MltE, Lytic murein transglycosylase or regulatory protein (may contain LysM/invasin domain), includes type III secretion system proteins IagB/IpgF/YsaH (COG0741): QNH23_RS09375 (WP_120075290.1, 220 aa)
- SctL, Flagellar biosynthesis/Type III secretion system stator protein FliH/YscL/OrgB/HrpE, SctL family (COG1317): QNH23_RS08030 (WP_164876270.1, 254 aa)
- SctN, Flagellar biosynthesis/Type III secretion system ATPase FliI/YscN/InvC/EscN, SctN family (COG1157): QNH23_RS08025 (WP_120069670.1, 441 aa)
- SctQ, Flagellar biosynthesis/Type III secretion system protein FliN/YscQ/SpaO/HrcQ, SctQ family (COG1886): QNH23_RS07975 (WP_120069699.1, 385 aa)
- YlqH, Type III secretion system substrate exporter, FlhB-like (COG2257): QNH23_RS08105 (WP_120069635.1, 96 aa)
- YopM, Type III secretion system effector YopM, contains leucine-rich repeats (COG4886): QNH23_RS00655 (WP_164876278.1, 275 aa)
Not found in this genome: LcrH (COG6021), LcrQ (COG6030), SctA (COG6009), SctB (COG6010), SctD (COG6011), SctE (COG5613), SctF (COG6012), SctG (COG3126), SctI (COG6013), SctJ (COG4669), SctK (COG6014), SctO (COG6015), SctP (COG6016), SctR (COG4790), SctS (COG4794), SctT (COG4791), SctU (COG4792), SctV (COG4789), SctW (COG6017), SycN (COG6023), TyeA (COG6024), YopE (COG6025), YopH (COG5599), YopP (COG6026), YopR (COG6028), YopT (COG6029), YscB (COG6020), YscE (COG6019), YscG (COG6018), YscX (COG6022)

Pathway or system: Type III secretion system.
